Haecon_GEMv09 (haecon-GEM): Transport reactions (part 11 of 16)
Organism: Haemonchus contortus
3898 reactions and 266 genes.

2686. Transport of Stearidonylcoa into Peroxisomes. (MAR06816)
   (6Z,9Z,12Z,15Z)-octadecatetraenoyl-CoA [cytosol] + ATP [cytosol] + H2O [cytosol] -> ADP [cytosol] + H+ [cytosol] + Pi [cytosol] + (6Z,9Z,12Z,15Z)-octadecatetraenoyl-CoA [peroxisome]
   Genes: V3C99_010006

2687. Efflux of Alpha-Tocopherol into the Lyphatics in Chylomicrons (MAR07658)
   alpha-tocopherol [cytosol] + ATP [cytosol] + H2O [cytosol] -> ADP [cytosol] + alpha-tocopherol [extracellular] + H+ [cytosol] + Pi [cytosol]
   Genes: V3C99_003397

2688. Transport of 3Aib_D into Mitochondria (MAR07751)
   D-3-amino-isobutanoate [cytosol] <-> D-3-amino-isobutanoate [mitochondria]
   Note: no transporter could be identified, so diffusion is assumed.

2689. Diffusion of S-Adenosyl-L-Homocysteine (MAR07805)
   SAH [mitochondria] <-> SAH [cytosol]

2690. Transport of Q10 (MAR07819)
   ubiquinone [extracellular] <-> ubiquinone [cytosol]

2691. Transport of dATP into Mitochondria (MAR07821)
   dATP [cytosol] -> dATP [mitochondria]

2692. Transport of Dihydroxyacetone Phosphate into Cytosol (MAR08111)
   DHAP [mitochondria] -> DHAP [cytosol]

2693. MAR04393
   DHAP [cytosol] <-> DHAP [peroxisome]

2694. Transport of Dihydroxyacetone Phosphate (MAR09825)
   DHAP [extracellular] <-> DHAP [cytosol]

2695. K Transport (MAR08976)
   H+ [cytosol] + K+ [extracellular] <-> H+ [extracellular] + K+ [cytosol]

2696. Transport of NAD into Mitochondria (MAR08982)
   NAD+ [cytosol] <-> NAD+ [mitochondria]

2697. (R)-Pantetheine Amidohydrolase (MAR08986)
   H2O + pantetheine -> pantothenate + cysteamine  (extracellular)

2698. Cysteamine:Oxygen Oxidoreductase, Extracellular (MAR07817)
   O2 + cysteamine -> H+ + hypotaurine  (extracellular)

2699. MAR04721
   Na+ [extracellular] + pantothenate [extracellular] -> Na+ [cytosol] + pantothenate [cytosol]
   Genes: V3C99_009171

2700. Transport of (R)-Pantothenate (MAR09057)
   pantothenate [extracellular] <-> pantothenate [cytosol]

2701. MAR08930
   ATP [cytosol] + H2O [cytosol] + 2 Na+ [extracellular] + pantothenate [extracellular] -> ADP [cytosol] + H+ [cytosol] + 2 Na+ [cytosol] + pantothenate [cytosol] + Pi [cytosol]
   Genes: V3C99_009171

2702. MAR09607
   2 Na+ [extracellular] + pantothenate [extracellular] -> 2 Na+ [cytosol] + pantothenate [cytosol]
   Genes: V3C99_009171

2703. Pantothenate Sodium Symporter Ii (MAR01636)
   ATP [cytosol] + H2O [cytosol] + Na+ [extracellular] + pantothenate [extracellular] -> ADP [cytosol] + H+ [cytosol] + Na+ [cytosol] + pantothenate [cytosol] + Pi [cytosol]
   Genes: V3C99_009171

2704. Diphopshate Transporter, Mitochondrial (MAR08987)
   PPi [cytosol] <-> PPi [mitochondria]
   Note: added during gap-filling.

2705. Transport of Ubiquinol into Lymph (MAR08991)
   ubiquinol [cytosol] <-> ubiquinol [extracellular]

2706. Secretion of Sulfocysteine into Extracellular Space (MAR08994)
   S-Sulfo-L-Cysteine [cytosol] <-> S-Sulfo-L-Cysteine [extracellular]

2707. Transport of Ubiquinol into Cytosol (MAR08997)
   ubiquinol [mitochondria] <-> ubiquinol [cytosol]

2708. Transport of Ubiquinone into Mitochondria (MAR08998)
   ubiquinone [cytosol] <-> ubiquinone [mitochondria]

2709. Transport of 3- (4-Hydroxyphenyl)Pyruvate (MAR08999)
   4-hydroxyphenylpyruvate [extracellular] <-> 4-hydroxyphenylpyruvate [cytosol]

2710. MAR06781
   4-hydroxyphenylpyruvate [cytosol] + H+ [cytosol] <-> 4-hydroxyphenylpyruvate [mitochondria] + H+ [mitochondria]

2711. Transport of 3-Methyl-2-Oxobutanoate (MAR09000)
   3-methyl-2-oxobutyrate [extracellular] <-> 3-methyl-2-oxobutyrate [cytosol]

2712. MAR03746
   3-methyl-2-oxobutyrate [cytosol] <-> 3-methyl-2-oxobutyrate [mitochondria]

2713. 3-Methyl-2-Oxobutanoate Mitochondrial Transport via Proton Symport (MAR00045)
   3-methyl-2-oxobutyrate [cytosol] + H+ [cytosol] -> 3-methyl-2-oxobutyrate [mitochondria] + H+ [mitochondria]

2714. Transport of 3-Methyl-2-Oxopentanoate (MAR09001)
   2-oxo-3-methylvalerate [extracellular] <-> 2-oxo-3-methylvalerate [cytosol]

2715. MAR08093
   2-oxo-3-methylvalerate [cytosol] + H+ [cytosol] -> 2-oxo-3-methylvalerate [mitochondria] + H+ [mitochondria]

2716. Transport of 4-Methyl-2-Oxopentanoate (MAR09003)
   4-methyl-2-oxopentanoate [extracellular] <-> 4-methyl-2-oxopentanoate [cytosol]

2717. MAR08099
   4-methyl-2-oxopentanoate [cytosol] + H+ [cytosol] -> 4-methyl-2-oxopentanoate [mitochondria] + H+ [mitochondria]

2718. Transport of 5-S-Methyl-5-Thioadenosine (MAR09004)
   5-methylthioadenosine [extracellular] <-> 5-methylthioadenosine [cytosol]

2719. Transport of 5-Oxoprolinate (MAR09005)
   2 Na+ [extracellular] + 5-oxoproline [extracellular] <-> 5-oxoproline [cytosol] + 2 Na+ [cytosol]

2720. Transport of S-Adenosyl-L-Homocysteine (MAR09006)
   SAH [extracellular] <-> SAH [cytosol]

2721. Transport of 5-Amino-1- (5-Phospho-D-Ribosyl)Imidazole-4-Carboxamide (MAR09007), EC 1.1.1.44
   AICAR [extracellular] <-> AICAR [cytosol]

2722. Transport of Anthranilate (MAR09008)
   anthranilate [extracellular] <-> anthranilate [cytosol]

2723. Transport of N-Carbamoyl-L-Aspartate (MAR09009)
   N-carbamoyl-L-aspartate [extracellular] <-> N-carbamoyl-L-aspartate [cytosol]

2724. Transport of Glyceraldehyde (MAR09060)
   Na+ [extracellular] + glyceraldehyde [extracellular] <-> glyceraldehyde [cytosol] + Na+ [cytosol]

2725. Transport of 3-Hydroxyanthranilate (MAR09723)
   3-hydroxyanthranilate [extracellular] <-> 3-hydroxyanthranilate [cytosol]

2726. Transport of 2-Phospho-D-Glycerate (MAR09820)
   2-phospho-D-glycerate [extracellular] <-> 2-phospho-D-glycerate [cytosol]

2727. Transport of Carnosine (MAR09821)
   carnosine [extracellular] <-> carnosine [cytosol]

2728. Transport of Choline Phosphate (MAR09822)
   phosphocholine [extracellular] <-> phosphocholine [cytosol]

2729. MAR08244
   phosphocholine [cytosol] <-> phosphocholine [lysosome]

2730. MAR08243
   phosphocholine [cytosol] <-> phosphocholine [Golgi apparatus]

2731. Choline Phosphate Intracellular Transport (MAR12097)
   phosphocholine [cytosol] <-> phosphocholine [nucleus]

2732. Transport of Cystine (MAR09823)
   L-cystathionine [extracellular] <-> L-cystathionine [cytosol]

2733. MAR03921
   L-cystathionine [cytosol] <-> L-cystathionine [mitochondria]

2734. Transport of Dimethylglycine (MAR09826)
   dimethylglycine [extracellular] <-> dimethylglycine [cytosol]

2735. MAR08438
   dimethylglycine [cytosol] <-> dimethylglycine [mitochondria]

2736. Transport of Fumarate (MAR09828)
   fumarate [extracellular] <-> fumarate [cytosol]

2737. MAR03971
   fumarate [cytosol] + Pi [mitochondria] -> fumarate [mitochondria] + Pi [cytosol]
   Genes: V3C99_001395

2738. Transport of Glycerophosphocholine (MAR09829)
   sn-glycerol-3-PC [extracellular] <-> sn-glycerol-3-PC [cytosol]

2739. Transport of D-Glucuronate (MAR09830)
   glucuronate [extracellular] <-> glucuronate [cytosol]

2740. MAR08887
   glucuronate [cytosol] + H+ [cytosol] <-> glucuronate [lysosome] + H+ [lysosome]
   Genes: V3C99_001320

2741. MAR08886
   glucuronate [cytosol] -> glucuronate [endoplasmic reticulum]

2742. Transport of Xanthine (MAR09833)
   xanthine [extracellular] <-> xanthine [cytosol]

2743. MAR04647
   xanthine [cytosol] <-> xanthine [peroxisome]

2744. Transport of XMP (MAR09834)
   xanthosine-5-phosphate [extracellular] <-> xanthosine-5-phosphate [cytosol]

2745. Transport of Xanthosine (MAR09835)
   xanthosine [extracellular] <-> xanthosine [cytosol]

2746. Transport of 3-Phospho-D-Glycerate (MAR09836)
   3-phospho-D-glycerate [extracellular] <-> 3-phospho-D-glycerate [cytosol]

2747. MAR04367
   3-phospho-D-glycerate [cytosol] <-> 3-phospho-D-glycerate [mitochondria]

2748. Transport of UDP-Glucuronate (MAR09837)
   UDP-glucuronate [extracellular] <-> UDP-glucuronate [cytosol]

2749. Transport of Glycerophosphoric Acid (MAR09839)
   sn-glycerol-3-phosphate [extracellular] <-> sn-glycerol-3-phosphate [cytosol]

2750. MAR08891
   sn-glycerol-3-phosphate [cytosol] -> sn-glycerol-3-phosphate [mitochondria]

2751. MAR05414
   sn-glycerol-3-phosphate [cytosol] <-> sn-glycerol-3-phosphate [peroxisome]

2752. Formation of Glycerol-3-Phosphate (MAR09958), EC 3.1.1.4
   Glycerol 2-Phosphate <-> sn-glycerol-3-phosphate  (cytosol)

2753. MAR06389
   Pi [mitochondria] + sn-glycerol-3-phosphate [cytosol] -> Pi [cytosol] + sn-glycerol-3-phosphate [mitochondria]
   Genes: V3C99_009799

2754. Transport of Nicotinate D-Ribonucleotide (MAR09840)
   nicotinate ribonucleotide [extracellular] <-> nicotinate ribonucleotide [cytosol]

2755. MAR04275
   nicotinate ribonucleotide [cytosol] <-> nicotinate ribonucleotide [nucleus]

2756. Transport of Orotidylic Acid (MAR09841)
   orotidine-5-phosphate [extracellular] <-> orotidine-5-phosphate [cytosol]

2757. Heme Transport by ABCg2 (MAR09899)
   ATP [cytosol] + H2O [cytosol] + heme [cytosol] -> ADP [cytosol] + H+ [cytosol] + heme [extracellular] + Pi [cytosol]
   Genes: V3C99_002790 or V3C99_008223 or V3C99_008229 or V3C99_008672 or V3C99_008675

2758. Transport of L-Arginosuccinic Acid (MAR09911)
   argininosuccinate [cytosol] -> argininosuccinate [extracellular]

2759. Transport of O-Propanoylcarnitine (MAR09913)
   Na+ [cytosol] + O-propanoylcarnitine [cytosol] -> Na+ [extracellular] + O-propanoylcarnitine [extracellular]
   Genes: V3C99_005356

2760. Transport of O-Propanoylcarnitine, Sodium Symport (MAR10367)
   O-propanoylcarnitine [cytosol] <-> O-propanoylcarnitine [extracellular]

2761. Transport of Azelaic Acid (C08261, Azelate), Extracellular (MAR09929)
   azelaic acid [cytosol] <-> azelaic acid [extracellular]

2762. Secretion of 3-Methyl-Thio-Propionate (MAR09955), EC 3.1.1.3
   3-Methyl-Thio-Propionate [cytosol] -> 3-Methyl-Thio-Propionate [extracellular]

2763. Transport of Elaidic Carnitine, Sodium Symport (MAR09957), EC 3.1.1.4
   (9E)-octadecenoylcarnitine [cytosol] + Na+ [cytosol] <-> Na+ [extracellular] + (9E)-octadecenoylcarnitine [extracellular]

2764. Transport of Elaidic Carnitine by Diffusion (MAR10178)
   (9E)-octadecenoylcarnitine [cytosol] <-> (9E)-octadecenoylcarnitine [extracellular]

2765. Transport of Phenyl Lactate (MAR09960), EC 3.1.1.4
   H+ [cytosol] + Phenyllactate [cytosol] <-> H+ [extracellular] + Phenyllactate [extracellular]

2766. Transport of 21-Hydroxypregnenolone, Active Transport (MAR09965), EC 3.1.1.4
   21-hydroxypregnenolone [cytosol] + ATP [cytosol] + H2O [cytosol] -> ADP [cytosol] + H+ [cytosol] + Pi [cytosol] + 21-hydroxypregnenolone [extracellular]

2767. Transport of 21-Hydroxypregnenolone, Diffusion (MAR09966), EC 3.1.1.4
   21-hydroxypregnenolone [cytosol] <-> 21-hydroxypregnenolone [extracellular]

2768. Transport of 3- (4-Hydroxyphenyl)Lactate (MAR09968), EC 3.1.1.4
   4-hydroxyphenyllactate [cytosol] + H+ [cytosol] <-> H+ [extracellular] + 4-hydroxyphenyllactate [extracellular]

2769. Transport of 3- (3-Hydroxy-Phenyl)Propionate Hydroxy Derivative Glucuronide into Urine (MAR09970), EC 3.1.1.4
   3-(3-Hydroxy-Phenyl)Propionate Hydroxy Derivative Glucuronide [cytosol] <-> 3-(3-Hydroxy-Phenyl)Propionate Hydroxy Derivative Glucuronide [extracellular]

2770. Transpot of 3-Hydroxypropionate (MAR09972), EC 3.1.1.4
   hydracrylate [cytosol] <-> hydracrylate [extracellular]

2771. Transport of 3-Methoxytyramine, Diffusion (MAR09976), EC 3.1.1.4
   3-methoxytyramine [cytosol] <-> 3-methoxytyramine [extracellular]

2772. Transport of 3-Ureidoisobutyrate, Diffusion (MAR09977), EC 3.1.1.4
   3-ureidoisobutyrate [cytosol] <-> 3-ureidoisobutyrate [extracellular]

2773. Diffusion of 4-Acetamidobutanoate (MAR09978), EC 3.1.1.4
   4-acetamidobutanoate [extracellular] <-> 4-acetamidobutanoate [cytosol]

2774. Transport of 4- (Trimethylammonio)Butanoate, Sodium Symport (MAR09979), EC 3.1.1.4
   gamma-butyrobetaine [cytosol] + Na+ [cytosol] <-> Na+ [extracellular] + gamma-butyrobetaine [extracellular]

2775. Transport of 4- (Trimethylammonio)Butanoate, Proton Symport (MAR09980), EC 3.1.1.4
   gamma-butyrobetaine [cytosol] + H+ [cytosol] <-> H+ [extracellular] + gamma-butyrobetaine [extracellular]

2776. Transport of 5, 6-Dihydrouracil, Sodium Symport (MAR09983), EC 3.1.1.4
   5,6-Dihydrouracil [cytosol] + Na+ [cytosol] <-> Na+ [extracellular] + 5,6-Dihydrouracil [extracellular]

2777. Transport of 5, 6-Dihydrouracil, Diffusion (MAR09984), EC 3.1.1.4
   5,6-Dihydrouracil [cytosol] <-> 5,6-Dihydrouracil [extracellular]

2778. Transport of 5(S)-HPETE, Active Transport (MAR09986), EC 3.1.1.4
   5(S)-HPETE [cytosol] + ATP [cytosol] + H2O [cytosol] -> ADP [cytosol] + H+ [cytosol] + Pi [cytosol] + 5(S)-HPETE [extracellular]

2779. Transport of 5(S)-HPETE, Diffusion (MAR09987), EC 3.1.1.4
   5(S)-HPETE [cytosol] <-> 5(S)-HPETE [extracellular]

2780. D-Arabitol Transport via Diffusion (MAR09990), EC 3.1.1.4
   D-Arabitol [extracellular] <-> D-Arabitol [cytosol]

2781. D-Arabitol Transport in via Proton Symporter (MAR09991), EC 3.1.1.4
   H+ [extracellular] + D-Arabitol [extracellular] <-> H+ [cytosol] + D-Arabitol [cytosol]

2782. Transport of N-Acetyl-L-Glutamate, Diffusion (MAR09993), EC 3.1.1.4
   N-acetyl-L-glutamate [cytosol] <-> N-acetyl-L-glutamate [extracellular]

2783. Intra-Cellular Transport of Acetyl-Glycine (MAR09994), EC 3.1.1.4
   Acetyl-Glycine [mitochondria] <-> Acetyl-Glycine [cytosol]

2784. Extracellular Transport of Acetyl-Glycine (MAR09995), EC 3.1.1.4
   Acetyl-Glycine [cytosol] <-> Acetyl-Glycine [extracellular]

2785. Intracellular Transport of Acetyl-Lysine (MAR09997), EC 3.1.1.4
   Acetyl-L-Lysine [mitochondria] <-> Acetyl-L-Lysine [cytosol]

2786. Transport of Acetyl-Lysine, Extracellular (MAR09996), EC 3.1.1.4
   Acetyl-L-Lysine [cytosol] <-> Acetyl-L-Lysine [extracellular]

2787. Diffusion of N(2)-Acetyl-L-Ornithine (MAR09998), EC 3.1.1.4
   N-acetylornithine [cytosol] <-> N-acetylornithine [extracellular]

2788. Intra-Cellular Transport of Acetyl-Threonine (MAR09999), EC 3.1.1.4
   Acetyl-Threonine [mitochondria] <-> Acetyl-Threonine [cytosol]

2789. Extracellular Transport of Acetyl-Threonine (MAR10000), EC 3.1.1.4
   Acetyl-Threonine [cytosol] <-> Acetyl-Threonine [extracellular]

2790. Transport of Adipic Acid, Diffusion (MAR10001), EC 3.1.1.4
   Adipic Acid [cytosol] <-> Adipic Acid [extracellular]

2791. Secretion of 2-Hydroxyadipic Acid (MAR10002), EC 3.1.1.4
   2-Hydroxyadipic Acid [cytosol] <-> 2-Hydroxyadipic Acid [extracellular]

2792. Transport of Allantoin (MAR10003), EC 3.1.1.4
   allantoin [cytosol] <-> allantoin [extracellular]

2793. Transport of S-Adenosyl-L-Methionine, Paracellular Transport (MAR10004), EC 3.1.1.4
   SAM [cytosol] <-> SAM [extracellular]

2794. Secretion of 19-Hydroxyandrost-4-Ene-3, 17-Dione (MAR10005), EC 3.1.2.2
   19-Hydroxyandrost-4-Ene-3,17-Dione [cytosol] <-> 19-Hydroxyandrost-4-Ene-3,17-Dione [extracellular]

2795. Transport of Biliverdin (MAR10006), EC 3.1.2.2
   biliverdin [cytosol] + Na+ [cytosol] <-> Na+ [extracellular] + biliverdin [extracellular]

2796. (S)-2-Aminobutanoate (MAR10007), EC 3.1.2.2
   (S)-2-aminobutanoate [cytosol] <-> (S)-2-aminobutanoate [extracellular]

2797. Transport of N-Acetylmethionine, Intracellular (MAR10009), EC 3.5.1.17
   N-acetylmethionine [cytosol] <-> N-acetylmethionine [mitochondria]

2798. Transport of Deoxycholate (MAR10014)
   3alpha,12alpha-dihydroxy-5beta-cholanate [cytosol] + ATP [cytosol] + H2O [cytosol] -> ADP [cytosol] + H+ [cytosol] + Pi [cytosol] + 3alpha,12alpha-dihydroxy-5beta-cholanate [extracellular]
   Genes: V3C99_010198 or V3C99_017265 or V3C99_019165

2799. Transport of 13(S)-HPODE, Active (MAR10016)
   13(S)-HPODE [cytosol] + ATP [cytosol] + H2O [cytosol] -> ADP [cytosol] + H+ [cytosol] + Pi [cytosol] + 13(S)-HPODE [extracellular]

2800. Transport of 13(S)-HPODE, Diffusion (MAR10017)
   13(S)-HPODE [cytosol] <-> 13(S)-HPODE [extracellular]

2801. Transport of 5(S)-HETE, Active Transport (MAR10018)
   5(S)-HETE [cytosol] + ATP [cytosol] + H2O [cytosol] -> ADP [cytosol] + H+ [cytosol] + Pi [cytosol] + 5(S)-HETE [extracellular]

2802. Transport of 5(S)-HETE, Diffusion (MAR10019)
   5(S)-HETE [cytosol] <-> 5(S)-HETE [extracellular]

2803. Transport of Taurodeoxycholate (MAR10020)
   ATP [cytosol] + H2O [cytosol] + taurodeoxycholate [cytosol] -> ADP [cytosol] + H+ [cytosol] + Pi [cytosol] + taurodeoxycholate [extracellular]
   Genes: V3C99_010198 or V3C99_017265 or V3C99_019165

2804. Transport of Prostaglandin A2, Intracellular (MAR10032)
   prostaglandin A2 [mitochondria] <-> prostaglandin A2 [cytosol]

2805. Transport of Prostaglandin A2, Intracellular (MAR10133)
   prostaglandin A2 [endoplasmic reticulum] <-> prostaglandin A2 [cytosol]

2806. Transport of Lipoxin A4, Proton Symport (MAR10136)
   H+ [cytosol] + lipoxin A4 [cytosol] <-> H+ [extracellular] + lipoxin A4 [extracellular]

2807. Transport of Lipoxin B4, Proton Symport (MAR10137)
   H+ [cytosol] + lipoxin B4 [cytosol] <-> H+ [extracellular] + lipoxin B4 [extracellular]

2808. Transport of Prostaglandin E3, Intracellular (MAR10139)
   prostaglandin E3 [nucleus] <-> prostaglandin E3 [cytosol]

2809. Transport of Anandamide, Diffusion (MAR10140)
   anandamide [cytosol] <-> anandamide [extracellular]

2810. Transport of 5, 6-EET, Active Transport (MAR10141)
   5,6-EET [cytosol] + ATP [cytosol] + H2O [cytosol] -> ADP [cytosol] + H+ [cytosol] + Pi [cytosol] + 5,6-EET [extracellular]

2811. Transport of 5, 6-EET, Diffusion (MAR10142)
   5,6-EET [cytosol] <-> 5,6-EET [extracellular]

2812. Transport of 8, 9-EET, Diffusion (MAR10143)
   8,9-EET [cytosol] <-> 8,9-EET [extracellular]

2813. Transport of 8, 9-EET, Active Transport (MAR10144)
   8,9-EET [cytosol] + ATP [cytosol] + H2O [cytosol] -> ADP [cytosol] + H+ [cytosol] + Pi [cytosol] + 8,9-EET [extracellular]

2814. Transport of 9 (10)-Epome, Active Transport (MAR10148)
   9(10)-EpOME [cytosol] + ATP [cytosol] + H2O [cytosol] -> ADP [cytosol] + H+ [cytosol] + Pi [cytosol] + 9(10)-EpOME [extracellular]

2815. Transport of 9 (10)-Epome, Diffusion (MAR10149)
   9(10)-EpOME [cytosol] <-> 9(10)-EpOME [extracellular]

2816. Transport of 12 (13)-Epome, FATP (MAR10150)
   12(13)-EpOME [cytosol] + ATP [cytosol] + H2O [cytosol] -> ADP [cytosol] + H+ [cytosol] + Pi [cytosol] + 12(13)-EpOME [extracellular]

2817. Transport of 12 (13)-Epome, Diffusion (MAR10151)
   12(13)-EpOME [cytosol] <-> 12(13)-EpOME [extracellular]

2818. Transport of 6-Oxo-Prostaglandin F1Alpha, Intracellular (MAR10153)
   6-oxo-prostaglandin F1alpha [endoplasmic reticulum] <-> 6-oxo-prostaglandin F1alpha [cytosol]

2819. Transport of 5Beta-Cholestane-3Alpha, 7Alpha, 12Alpha, 24S, 25-Pentol, Active Transport (MAR10155)
   ATP [cytosol] + H2O [cytosol] + 5beta-cholestane-3alpha,7alpha,12alpha,24s,25-pentol [cytosol] -> ADP [cytosol] + H+ [cytosol] + Pi [cytosol] + 5beta-cholestane-3alpha,7alpha,12alpha,24s,25-pentol [extracellular]
   Genes: V3C99_010198 or V3C99_017265 or V3C99_019165

2820. Active Transport of 8-Dehydrocholesterol (MAR10157)
   ATP [cytosol] + H2O [cytosol] + 8-Dehydrocholesterol [cytosol] -> ADP [cytosol] + H+ [cytosol] + Pi [cytosol] + 8-Dehydrocholesterol [extracellular]

2821. Transport of 8-Dehydrocholesterol, Diffusion (MAR10158)
   8-Dehydrocholesterol [cytosol] <-> 8-Dehydrocholesterol [extracellular]

2822. Transport of Acetyl-Alanine (MAR10159)
   N-acetyl-L-alanine [cytosol] <-> N-acetyl-L-alanine [extracellular]

2823. Transport of N-Acetyl-L-Asparagine (MAR10160)
   N-acetyl-L-asparagine [cytosol] <-> N-acetyl-L-asparagine [extracellular]

2824. Transport for Beta-Hydroxy-Beta-Methylbutyrate (MAR10161)
   beta-hydroxy-beta-methylbutyrate [cytosol] <-> beta-hydroxy-beta-methylbutyrate [extracellular]

2825. Transport of 6-Trans-Leukotriene B4, Active Transport (MAR10163)
   6-trans-LTB4 [cytosol] + ATP [cytosol] + H2O [cytosol] -> ADP [cytosol] + H+ [cytosol] + Pi [cytosol] + 6-trans-LTB4 [extracellular]

2826. Transport of Cis, Cis-11, 14-Eicosadienoyl Coenzyme A, Active Transport (MAR10166)
   ATP [cytosol] + H2O [cytosol] + Cis,Cis-11,14-Eicosadienoic Acid [cytosol] -> ADP [cytosol] + H+ [cytosol] + Pi [cytosol] + Cis,Cis-11,14-Eicosadienoic Acid [extracellular]

2827. Transport of Cis, Cis-11, 14-Eicosadienoyl Coenzyme A, Diffusion (MAR10167)
   Cis,Cis-11,14-Eicosadienoic Acid [cytosol] <-> Cis,Cis-11,14-Eicosadienoic Acid [extracellular]

2828. Transport of Androsterone Sulfate (MAR10169)
   androsterone sulfate [cytosol] <-> androsterone sulfate [extracellular]

2829. Transport of 5, 12, 20-Trihete, Active Transport (MAR10170)
   5,12,20-TriHETE [cytosol] + ATP [cytosol] + H2O [cytosol] -> ADP [cytosol] + H+ [cytosol] + Pi [cytosol] + 5,12,20-TriHETE [extracellular]

2830. Transport of Leukotriene B5, Active Transport (MAR10172)
   ATP [cytosol] + H2O [cytosol] + leukotriene B5 [cytosol] -> ADP [cytosol] + H+ [cytosol] + Pi [cytosol] + leukotriene B5 [extracellular]

2831. Intracellular Transport of Cortisone (MAR10175)
   cortisone [endoplasmic reticulum] <-> cortisone [cytosol]

2832. Extracellular Transport of Cortisone (MAR10174)
   cortisone [cytosol] <-> cortisone [extracellular]

2833. Transport of Dodecanedioic Acid by FATP (MAR10176)
   ATP [cytosol] + H2O [cytosol] + Dodecanedioic Acid [cytosol] -> ADP [cytosol] + H+ [cytosol] + Pi [cytosol] + Dodecanedioic Acid [extracellular]

2834. Transport of Dodecanedioic Acid by Diffusion (MAR10177)
   Dodecanedioic Acid [cytosol] <-> Dodecanedioic Acid [extracellular]

2835. Transport of N-Formimidoyl-L-Glutamate (MAR10355)
   N-formimino-L-glutamate [cytosol] <-> N-formimino-L-glutamate [extracellular]

2836. Transport of Galactitol (MAR10356)
   galactitol [cytosol] <-> galactitol [extracellular]

2837. Transport of Glycerol-2-Phosphate (MAR10359)
   2 H+ [cytosol] + Glycerol 2-Phosphate [cytosol] <-> 2 H+ [extracellular] + Glycerol 2-Phosphate [extracellular]

2838. Transport of Hexadecanediocacid by FATP (MAR10368)
   ATP [cytosol] + H2O [cytosol] + Hexadecanediocacid [cytosol] -> ADP [cytosol] + H+ [cytosol] + Pi [cytosol] + Hexadecanediocacid [extracellular]

2839. Transport of Hexadecanediocacid by Diffusion (MAR10369)
   Hexadecanediocacid [cytosol] <-> Hexadecanediocacid [extracellular]

2840. Transport of Homogentisate (MAR10370)
   homogentisate [cytosol] <-> homogentisate [extracellular]

2841. Transport of Homocitrulline (MAR10372)
   Homocitrulline [cytosol] <-> Homocitrulline [extracellular]

2842. 3- (3-Hydroxyphenyl)Propionate Transport via Proton Symport, Reversible into Caco 2 Cells (MAR10373)
   H+ [extracellular] + 3-(3-Hydroxy-Phenyl)Propionate [extracellular] <-> H+ [cytosol] + 3-(3-Hydroxy-Phenyl)Propionate [cytosol]

2843. 3-Hydroxyphenylpropionic Acid Uptake (MAR10470)
   3-Hydroxyphenylpropionic Acid (3-Hppa) [extracellular] <-> 3-(3-Hydroxy-Phenyl)Propionate [cytosol]

2844. Transport of Hexanoate, Peroxisome (MAR10376)
   hexanoyl-CoA [peroxisome] <-> hexanoyl-CoA [cytosol]

2845. MAR00169
   hexanoyl-CoA [cytosol] <-> hexanoyl-CoA [mitochondria]
   Genes: V3C99_005162

2846. Transport of Hexanoate, Cytosol (MAR10375)
   hexanoyl-CoA [cytosol] <-> hexanoyl-CoA [extracellular]

2847. Transport of W-Carboxy Leukotriene B4, Active Transport (MAR10380)
   20-COOH-LTB4 [cytosol] + ATP [cytosol] + H2O [cytosol] -> ADP [cytosol] + H+ [cytosol] + Pi [cytosol] + 20-COOH-LTB4 [extracellular]

2848. Transport of W-Hydroxyl Leukotriene B4, Intracellular Transport (MAR10382)
   20-OH-LTB4 [endoplasmic reticulum] + ATP [endoplasmic reticulum] + H2O [endoplasmic reticulum] -> 20-OH-LTB4 [cytosol] + ADP [endoplasmic reticulum] + H+ [endoplasmic reticulum] + Pi [endoplasmic reticulum]

2849. Transport of W-Hydroxyl Leukotriene B4, Active Transport (MAR10381)
   20-OH-LTB4 [cytosol] + ATP [cytosol] + H2O [cytosol] -> ADP [cytosol] + H+ [cytosol] + Pi [cytosol] + 20-OH-LTB4 [extracellular]

2850. Transport of L-Pipecolic Acid by Sodium Symport, Extracellular (MAR10384)
   Na+ [cytosol] + L-pipecolate [cytosol] <-> Na+ [extracellular] + L-pipecolate [extracellular]

2851. Transport of L-Pipecolic Acid by Sodium Symport, Intracellular (MAR10385)
   Na+ [cytosol] + L-pipecolate [cytosol] <-> L-pipecolate [peroxisome] + Na+ [peroxisome]

2852. Transport of Lathosterol, Energy Dependant (MAR10386)
   ATP [cytosol] + H2O [cytosol] + lathosterol [cytosol] -> ADP [cytosol] + H+ [cytosol] + Pi [cytosol] + lathosterol [extracellular]

2853. Transport of Lathosterol, Diffusion (MAR10387)
   lathosterol [cytosol] <-> lathosterol [extracellular]

2854. Transport of (R)-Mevalonate (MAR10388)
   (R)-mevalonate [cytosol] <-> (R)-mevalonate [extracellular]

2855. Transport of Myo-Inositol 1-Phosphate, Proton Symport (MAR10389)
   H+ [extracellular] + inositol-1-phosphate [extracellular] <-> H+ [cytosol] + inositol-1-phosphate [cytosol]

2856. MAR08842
   inositol-1-phosphate [cytosol] <-> inositol-1-phosphate [nucleus]

2857. Transport of N- (Omega)-Hydroxyarginine, Diffusion (MAR10391)
   N-(omega)-hydroxyarginine [cytosol] <-> N-(omega)-hydroxyarginine [extracellular]

2858. Transport of Phenylacetate by Diffusion (MAR10393)
   phenylacetate [cytosol] <-> phenylacetate [extracellular]

2859. Transport of Erythro-5-Hydroxy-L-Lysinium, Diffusion (MAR10394)
   L-hydroxylysine [cytosol] <-> L-hydroxylysine [extracellular]

2860. Transport of O-Phospho-L-Serine, Diffusion (MAR10396)
   3-phosphoserine [cytosol] <-> 3-phosphoserine [extracellular]

2861. Transport of L-Saccharopinate, Intracellular (MAR10397)
   saccharopine [cytosol] <-> saccharopine [mitochondria]

2862. Transport of L-Saccharopinate, Extracellular (MAR10398)
   saccharopine [cytosol] <-> saccharopine [extracellular]

2863. Transport of Sebacic Acid by Diffusion (MAR10399)
   Sebacicacid [cytosol] <-> Sebacicacid [extracellular]

2864. Transport of Suberic Acid by Diffusion (MAR10400)
   Suberic Acid [cytosol] <-> Suberic Acid [extracellular]

2865. Transport of Cis-5, 8-Tetradecadienoic Acid, Active Transport (MAR10401)
   ATP [cytosol] + H2O [cytosol] + Cia-5,8, Tetradecadienoic Acid [cytosol] -> ADP [cytosol] + H+ [cytosol] + Pi [cytosol] + Cia-5,8, Tetradecadienoic Acid [extracellular]

2866. Transport of Cis-5, 8-Tetradecadienoic Acid, Diffusion (MAR10402)
   Cia-5,8, Tetradecadienoic Acid [cytosol] <-> Cia-5,8, Tetradecadienoic Acid [extracellular]

2867. Transport of L-Threonate by Active Transport (MAR10404)
   ATP [cytosol] + H2O [cytosol] + threonate [cytosol] -> ADP [cytosol] + H+ [cytosol] + Pi [cytosol] + threonate [extracellular]

2868. Transport of Thromboxane B2 (MAR10407)
   ATP [cytosol] + H2O [cytosol] + thromboxane B2 [cytosol] -> ADP [cytosol] + H+ [cytosol] + Pi [cytosol] + thromboxane B2 [extracellular]

2869. Transport of Urocanate (MAR10408)
   urocanate [cytosol] <-> urocanate [extracellular]

2870. Transport of W-Hydroxyl Arachidonic Acid, Intracellular (MAR10411)
   10-HETE [endoplasmic reticulum] + ATP [endoplasmic reticulum] + H2O [endoplasmic reticulum] -> 10-HETE [cytosol] + ADP [endoplasmic reticulum] + H+ [endoplasmic reticulum] + Pi [endoplasmic reticulum]

2871. Organic Anion Transporter 5 Utilized Transport (MAR02404)
   10-HETE [extracellular] <-> 10-HETE [cytosol]
   Genes: V3C99_016859

2872. Transport of W-Hydroxyl Arachidonic Acid, Active Transport (MAR10409)
   10-HETE [cytosol] + ATP [cytosol] + H2O [cytosol] -> ADP [cytosol] + H+ [cytosol] + Pi [cytosol] + 10-HETE [extracellular]

2873. Transport of Acetyl Isoleucine, Intracellular (MAR10413)
   Acetyl Isoleucine (Chemspider Id: 9964364) [mitochondria] <-> Acetyl Isoleucine (Chemspider Id: 9964364) [cytosol]

2874. Transport of Acetyl Isoleucine, Extracellular (MAR10414)
   Acetyl Isoleucine (Chemspider Id: 9964364) [cytosol] <-> Acetyl Isoleucine (Chemspider Id: 9964364) [extracellular]

2875. Transport of Acetyl Leucine, Intracellular (MAR10417)
   N-Acetylleucine [mitochondria] <-> N-Acetylleucine [cytosol]

2876. Transport of Acetyl Leucine, Extracellular (MAR10418)
   N-Acetylleucine [cytosol] <-> N-Acetylleucine [extracellular]

2877. Transport of Acetyl Homoserine, Intracellular (MAR10420)
   Acetylhomoserine [mitochondria] <-> Acetylhomoserine [cytosol]

2878. Transport of Acetyl Homoserine, Extracellular (MAR10421)
   Acetylhomoserine [cytosol] <-> Acetylhomoserine [extracellular]

2879. Transport of Phenylacetylglycine, Extracellular (MAR10423)
   Phenylacetylglycine_phacgly [cytosol] <-> Phenylacetylglycine_phacgly [extracellular]

2880. Transport of Estriol (MAR10425)
   ATP [cytosol] + estriol [cytosol] + H2O [cytosol] -> ADP [cytosol] + estriol [extracellular] + H+ [cytosol] + Pi [cytosol]

2881. Intracellular Transport of Lysophosphatidic Acid (MAR10456)
   Lysophosphatidic Acid [peroxisome] <-> Lysophosphatidic Acid [cytosol]

2882. Indole Uptake into the Liver (MAR10463)
   Indole [extracellular] -> Indole [cytosol]

2883. P-Cresol Uptake into the Liver (MAR10465)
   P-Cresol [extracellular] -> P-Cresol [cytosol]

2884. Secretion of P-Cresol Sulfate (MAR10466)
   P-Cresol Sulfate [cytosol] <-> P-Cresol Sulfate [extracellular]

2885. 3-Hydroxycinnamic Acid Uptake (MAR10468)
   3-Hydroxycinnamic Acid [extracellular] <-> 3-Hydroxycinnamic Acid [cytosol]

2886. Transport of Trehalose, Reversible (MAR10481)
   trehalose [extracellular] <-> trehalose [cytosol]

2887. Transport of 16Alpha-Hydroxyestrone (MAR10482)
   16alpha-hydroxyestrone [cytosol] <-> 16alpha-hydroxyestrone [extracellular]

2888. Transport of Maltotetraose, Reversible (MAR10484)
   maltotetraose [extracellular] <-> maltotetraose [cytosol]

2889. Transport of 6,7-Dihydrobiopterin (MAR10488)
   dihydrobiopterin [cytosol] <-> dihydrobiopterin [extracellular]

2890. Transport of 2-Palmitoylglycerophosphocholine (MAR11226)
   2-Palmitoylglycerophosphocholine [extracellular] <-> 2-Palmitoylglycerophosphocholine [cytosol]

2891. Transport of 1-Gamma-Linolenoyl-Cholesterol, Cholesterol-Ester (18:3, Delta 6, 9, 12) (MAR11227)
   1-Gamma-Linolenoyl-Cholesterol, Cholesterol-Ester (18:3, Delta 6, 9, 12) [extracellular] <-> 1-Gamma-Linolenoyl-Cholesterol, Cholesterol-Ester (18:3, Delta 6, 9, 12) [cytosol]

2892. Intracellular Transport of 1-Gamma-Linolenoyl-Cholesterol, Cholesterol-Ester (18:3, Delta 6, 9, 12) (MAR11282)
   1-Gamma-Linolenoyl-Cholesterol, Cholesterol-Ester (18:3, Delta 6, 9, 12) [cytosol] <-> 1-Gamma-Linolenoyl-Cholesterol, Cholesterol-Ester (18:3, Delta 6, 9, 12) [lysosome]

2893. Transport of 1-Gamma-Linolenoyl-Cholesterol, Cholesterol-Ester (18:2, Delta 9, 12) (MAR11228)
   1-Linoleoyl-Cholesterol, Cholesterol-Ester (18:2, Delta 9, 12) [extracellular] <-> 1-Linoleoyl-Cholesterol, Cholesterol-Ester (18:2, Delta 9, 12) [cytosol]

2894. Intracellular Transport of 1-Linoleoyl-Cholesterol, Cholesterol-Ester (18:2, Delta 9, 12) (MAR11283)
   1-Linoleoyl-Cholesterol, Cholesterol-Ester (18:2, Delta 9, 12) [cytosol] <-> 1-Linoleoyl-Cholesterol, Cholesterol-Ester (18:2, Delta 9, 12) [lysosome]

2895. Transport of 1-Vaccenoyl-Cholesterol, Cholesterol-Ester (18:1, Delta 11) (MAR11229)
   1-Vaccenoyl-Cholesterol, Cholesterol-Ester (18:1, Delta 11) [extracellular] <-> 1-Vaccenoyl-Cholesterol, Cholesterol-Ester (18:1, Delta 11) [cytosol]

2896. Intracellular Transport of 1-Vaccenoyl-Cholesterol, Cholesterol-Ester (18:1, Delta 11) (MAR11284)
   1-Vaccenoyl-Cholesterol, Cholesterol-Ester (18:1, Delta 11) [cytosol] <-> 1-Vaccenoyl-Cholesterol, Cholesterol-Ester (18:1, Delta 11) [lysosome]

2897. Transport of 1-Timnodnoyl-Cholesterol, Cholesterol-Ester (20:5, Delta 5, 8, 11, 14, 17) (MAR11230)
   1-Timnodnoyl-Cholesterol, Cholesterol-Ester (20:5, Delta 5,8,11,14,17) [extracellular] <-> 1-Timnodnoyl-Cholesterol, Cholesterol-Ester (20:5, Delta 5,8,11,14,17) [cytosol]

2898. Intracellular Transport of 1-Timnodnoyl-Cholesterol, Cholesterol-Ester (20:5, Delta 5, 8, 11, 14, 17) (MAR11285)
   1-Timnodnoyl-Cholesterol, Cholesterol-Ester (20:5, Delta 5,8,11,14,17) [cytosol] <-> 1-Timnodnoyl-Cholesterol, Cholesterol-Ester (20:5, Delta 5,8,11,14,17) [lysosome]

2899. Transport of Cholesteryl Arachidonate, Cholesterol-Ester (20:4, Delta 5, 8, 11, 14) (MAR11231)
   Cholesteryl Arachidonate, Cholesterol-Ester (20:4, Delta 5,8,11,14) [extracellular] <-> Cholesteryl Arachidonate, Cholesterol-Ester (20:4, Delta 5,8,11,14) [cytosol]

2900. Intracellular Transport of Cholesteryl Arachidonate, Cholesterol-Ester (20:4, Delta 5, 8, 11, 14) (MAR11286)
   Cholesteryl Arachidonate, Cholesterol-Ester (20:4, Delta 5,8,11,14) [cytosol] <-> Cholesteryl Arachidonate, Cholesterol-Ester (20:4, Delta 5,8,11,14) [lysosome]

2901. Transport of Cholesteryl Docosahexanoate, Cholesterol-Ester (22:6, Delta 4, 7, 10, 13, 16, 19) (MAR11232)
   Cholesteryl Docosahexanoate, Cholesterol-Ester (22:6, Delta 4,7,10,13,16,19) [extracellular] <-> Cholesteryl Docosahexanoate, Cholesterol-Ester (22:6, Delta 4,7,10,13,16,19) [cytosol]

2902. Intracellular Transport of Cholesteryl Docosahexanoate, Cholesterol-Ester (22:6, Delta 4, 7, 10, 13, 16, 19) (MAR11287)
   Cholesteryl Docosahexanoate, Cholesterol-Ester (22:6, Delta 4,7,10,13,16,19) [cytosol] <-> Cholesteryl Docosahexanoate, Cholesterol-Ester (22:6, Delta 4,7,10,13,16,19) [lysosome]

2903. Transport of 1-Docosatetraenoyglycerophosphoethanolamine (22:4, Delta 7, 10, 13, 16) (MAR11233)
   1-Docosatetraenoyglycerophosphoethanolamine (22:4, Delta 7, 10, 13, 16) [extracellular] <-> 1-Docosatetraenoyglycerophosphoethanolamine (22:4, Delta 7, 10, 13, 16) [cytosol]

2904. Transport of Lysopc A C26:1 (Delta 5) (MAR11234)
   Lysopc A C26:1 (Delta 5) [extracellular] <-> Lysopc A C26:1 (Delta 5) [cytosol]

2905. Transport of Lysopc A C28:1 (Delta 5) (MAR11235)
   Lysopc A C28:1 (Delta 5) [extracellular] <-> Lysopc A C28:1 (Delta 5) [cytosol]

2906. Transport of Lysopc A C28:0 (MAR11236)
   Lysopc A C28:0 [extracellular] <-> Lysopc A C28:0 [cytosol]

2907. Transport of 3-Hydroxy Butyryl Carnitine (MAR11237)
   3-Hydroxy Butyryl Carnitine [extracellular] <-> 3-Hydroxy Butyryl Carnitine [cytosol]

2908. Transport of 3-Hydroxydodecanoylcarnitine (MAR11238)
   3-Hydroxydodecanoylcarnitine [extracellular] <-> 3-Hydroxydodecanoylcarnitine [cytosol]

2909. Transport of 3-Hydroxydecanoylcarnitine (MAR11239)
   3-Hydroxydecanoylcarnitine [extracellular] <-> 3-Hydroxydecanoylcarnitine [cytosol]

2910. Transport of 3-Hydroxyhexadecenoylcarnitine (MAR11240)
   3-Hydroxyhexadecenoylcarnitine [extracellular] <-> 3-Hydroxyhexadecenoylcarnitine [cytosol]

2911. Transport of 3-Hydroxyhexadecanoylcarnitine (MAR11241)
   3-Hydroxyhexadecanoylcarnitine [extracellular] <-> 3-Hydroxyhexadecanoylcarnitine [cytosol]

2912. Transport of 3-Hydroxy-Isovaleryl Carnitine (MAR11242)
   3-Hydroxy-Isovaleryl Carnitine [extracellular] <-> 3-Hydroxy-Isovaleryl Carnitine [cytosol]

2913. Transport of 3-Hydroxyoctadecadienoylcarnitine (MAR11243)
   3-Hydroxyoctadecadienoylcarnitine [extracellular] <-> 3-Hydroxyoctadecadienoylcarnitine [cytosol]

2914. Transport of 3-Hydroxyoctadecanoyl Carnitine (MAR11244)
   3-Hydroxyoctadecanoyl Carnitine [extracellular] <-> 3-Hydroxyoctadecanoyl Carnitine [cytosol]

2915. Transport of 3-Hydroxy-Octadecenoyl Carnitine (MAR11245)
   3-Hydroxy-Octadecenoyl Carnitine [extracellular] <-> 3-Hydroxy-Octadecenoyl Carnitine [cytosol]

2916. Transport of 3-Hydroxy-Tetradecanoyl Carnitine (MAR11246)
   3-Hydroxy-Tetradecanoyl Carnitine [extracellular] <-> 3-Hydroxy-Tetradecanoyl Carnitine [cytosol]

2917. Transport of 3-Hydroxy Tetradecenoyl-7-Carnitine (MAR11247)
   3-Hydroxy Tetradecenoyl-7-Carnitine [extracellular] <-> 3-Hydroxy Tetradecenoyl-7-Carnitine [cytosol]

2918. Transport of 3-Hydroxy Trans7, 10-Hexadecadienoyl Carnitine (MAR11248)
   3-Hydroxy Trans7,10-Hexadecadienoyl Carnitine [extracellular] <-> 3-Hydroxy Trans7,10-Hexadecadienoyl Carnitine [cytosol]

2919. Transport of 3-Hydroxy Trans5, 8Tetradecadienoyl Carnitine (MAR11249)
   3-Hydroxy Trans5,8Tetradecadienoyl Carnitine [extracellular] <-> 3-Hydroxy Trans5,8Tetradecadienoyl Carnitine [cytosol]

2920. Transport of Decenoyl Carnitine (MAR11251)
   Decenoyl Carnitine [extracellular] <-> Decenoyl Carnitine [cytosol]

2921. Transport of Decanoyl Carnitine (MAR11252)
   Decanoyl Carnitine [extracellular] <-> Decanoyl Carnitine [cytosol]

2922. Transport of Sebacoyl Carnitine (MAR11253)
   Sebacoyl Carnitine [extracellular] <-> Sebacoyl Carnitine [cytosol]

2923. Transport of Dodecanedioyl Carnitine (MAR11254)
   Dodecanedioyl Carnitine [extracellular] <-> Dodecanedioyl Carnitine [cytosol]

2924. Transport of Hexadecanedioic Acid Mono-L-Carnitine Ester (MAR11255)
   Hexadecanedioic Acid Mono-L-Carnitine Ester [extracellular] <-> Hexadecanedioic Acid Mono-L-Carnitine Ester [cytosol]

2925. Transport of Malonyl Carnitine (MAR11256)
   malonyl-carnitine [extracellular] <-> malonyl-carnitine [cytosol]

2926. Transport of Succinyl Carnitine (MAR11258)
   Succinyl Carnitine [extracellular] <-> Succinyl Carnitine [cytosol]

2927. Transport of Tiglyl Carnitine (MAR11259)
   Tiglyl Carnitine [extracellular] <-> Tiglyl Carnitine [cytosol]

2928. Transport of Glutaryl Carnitine (MAR11260)
   Glutaryl Carnitine [extracellular] <-> Glutaryl Carnitine [cytosol]

2929. Transport of Adipoyl Carnitine (MAR11262)
   Adipoyl Carnitine [extracellular] <-> Adipoyl Carnitine [cytosol]

2930. Transport of Octenoyl Carnitine (MAR11263)
   Octenoyl Carnitine [extracellular] <-> Octenoyl Carnitine [cytosol]

2931. Transport of Octanoyl Carnitine (MAR11264)
   L-octanoylcarnitine [extracellular] <-> L-octanoylcarnitine [cytosol]